2-deoxy-D-ribose 1-phosphate degradation in Hylia prasina

Class: Carbohydrate degradation. Proteins placed by automatic annotation (unreviewed entries).

Sub-pathway: D-glyceraldehyde 3-phosphate and acetaldehyde from 2-deoxy-alpha-D-ribose 1-phosphate
Step 2 of 2: deoxyribose-phosphate aldolase (EC 4.1.2.4). Genes: Dera (HYLPRA_R07129, A0A7K5WVX0)
  2-deoxy-D-ribose 5-phosphate = D-glyceraldehyde 3-phosphate + acetaldehyde [RHEA:12821]
